DTTP biosynthesis in Trinickia violacea

Class: Pyrimidine metabolism. Proteins placed by automatic annotation (unreviewed entries).

Member: thymidylate synthase (EC 2.1.1.45). Genes: thyA (FAZ95_15975, A0A4P8IQW2)
  dUMP + (6R)-5,10-methylene-5,6,7,8-tetrahydrofolate = 7,8-dihydrofolate + dTMP [RHEA:12104]
